7,8-dihydroneopterin triphosphate biosynthesis in Acaryochloris marina MBIC11017

Class: Cofactor biosynthesis. Proteins placed by automatic annotation (unreviewed entries).

Sub-pathway: 7,8-dihydroneopterin triphosphate from GTP
Step 1 of 1: GTP cyclohydrolase I (EC 3.5.4.16). Genes: folE (AM1_B0173, A8ZL68), folE (AM1_3056, B0CDI3), folE (AM1_5635, B0CF69)
  GTP + H2O = 7,8-dihydroneopterin 3'-triphosphate + formate + H(+) [RHEA:17473]
